Organism: Corynebacterium phoceense. Proteins placed by automatic annotation (unreviewed entries).

Sub-pathway: N-formimidoyl-L-glutamate from L-histidine
Step 1 of 3: histidine ammonia-lyase (EC 4.3.1.3). Genes: hutH (EJK80_11425, A0A540R4G3)
  L-histidine = trans-urocanate + NH4(+) [RHEA:21232]
Step 2 of 3: urocanate hydratase (EC 4.2.1.49). Genes: hutU (EJK80_11420, A0A540R4H7)
  4-imidazolone-5-propanoate = trans-urocanate + H2O [RHEA:13101]
Step 3 of 3: imidazolonepropionase (EC 3.5.2.7). Genes: EJK80_11415 (A0A540R4Q3)
  4-imidazolone-5-propanoate + H2O = N-formimidoyl-L-glutamate [RHEA:23660]

Sub-pathway: L-glutamate from N-formimidoyl-L-glutamate (hydrolase route)
Step 1 of 1: formimidoylglutamase (EC 3.5.3.8). Genes: hutG (EJK80_11435, A0A540R4G6)
  N-formimidoyl-L-glutamate + H2O = formamide + L-glutamate [RHEA:22492]

Pathway: L-histidine degradation into L-glutamate (amino-acid degradation) in Corynebacterium phoceense.
